L-proline biosynthesis in Aegotheles bennettii

Class: Amino-acid biosynthesis. Proteins placed by automatic annotation (unreviewed entries).

Sub-pathway: L-glutamate 5-semialdehyde from L-glutamate
Step 2 of 2: glutamate-5-semialdehyde dehydrogenase (EC 1.2.1.41). Genes: Aldh18a1 (AEGBEN_R04246, A0A7K6TPP9)
  L-glutamate 5-semialdehyde + phosphate + NADP(+) = L-glutamyl 5-phosphate + NADPH + H(+) [RHEA:19541]

Sub-pathway: L-glutamate 5-semialdehyde from L-ornithine
Step 1 of 1: ornithine aminotransferase (EC 2.6.1.13). Genes: Oat (AEGBEN_R12055, A0A7K6UG65)
  a 2-oxocarboxylate + L-ornithine = L-glutamate 5-semialdehyde + an L-alpha-amino acid [RHEA:13877]
  L-ornithine + 2-oxoglutarate = L-glutamate 5-semialdehyde + L-glutamate [RHEA:25160]

Sub-pathway: L-proline from L-glutamate 5-semialdehyde
Step 1 of 1: pyrroline-5-carboxylate reductase (EC 1.5.1.2). Genes: Pycr3 (AEGBEN_R14254, A0A7K6UJ23)
  L-proline + NADP(+) = (S)-1-pyrroline-5-carboxylate + NADPH + 2 H(+) [RHEA:14109]
  L-proline + NAD(+) = (S)-1-pyrroline-5-carboxylate + NADH + 2 H(+) [RHEA:14105]
